# Protein modification > targeting peptide maturation > endomembrane system > SPC endoplasmic signal peptidase complex > catalytic component SEC11

Organism: Durio zibethinus
Source: MapMan bin assignment (PLAZA 5.0)

Genes assigned to this bin (4):
Duzib160G0337 Duzib235G1117 Duzib187G1466 Duzib160G0181

Identifier: 18.11.1.1.1
Parent bin: Protein modification > targeting peptide maturation > endomembrane system > SPC endoplasmic signal peptidase complex
